L-rhamnose degradation in Pullulanibacillus camelliae

Class: Carbohydrate degradation. Proteins placed by automatic annotation (unreviewed entries).

Sub-pathway: glycerone phosphate from L-rhamnose
Step 1 of 3: L-rhamnose isomerase (EC 5.3.1.14). Genes: rhaA (GCM10011391_14590, A0A8J2VQ60)
  L-rhamnopyranose = L-rhamnulose [RHEA:23160]
Step 2 of 3: rhamnulokinase (EC 2.7.1.5). Genes: rhaB (GCM10011391_14580, A0A8J2VQ94)
  L-rhamnulose + ATP = L-rhamnulose 1-phosphate + ADP + H(+) [RHEA:20117]
